Oribacterium_sp._NK2B42_[OrispNK2B42_FD]-draft (thh32/MiMiC2), a genome-scale metabolic model of Oribacterium sp. NK2B42: subsystems with one or two reactions (part 2 of 3)

4-hydroxybenzoate biosynthesis I (eukaryotes)
1. L-Tryptophan:2-oxoglutarate aminotransferase (rxn00483_c0), EC 2.6.1.1, 2.6.1.57, 2.6.1.27
   2-Oxoglutarate + L-Tryptophan <-> L-Glutamate + Indolepyruvate  (cytosol)
   Genes: scaffold00003_147055_145904
2. 5-Hydroxy-L-tryptophan:2-oxoglutarate aminotransferase (rxn01947_c0), EC 2.6.1.1, 2.6.1.57, 2.6.1.27
   2-Oxoglutarate + 5-Hydroxy-L-tryptophan <-> L-Glutamate + 5-Hydroxyindolepyruvate  (cytosol)
   Genes: scaffold00003_147055_145904

indole-3-acetate biosynthesis II
1. L-Tryptophan:2-oxoglutarate aminotransferase (rxn00483_c0), EC 2.6.1.1, 2.6.1.57, 2.6.1.27
   2-Oxoglutarate + L-Tryptophan <-> L-Glutamate + Indolepyruvate  (cytosol)
   Genes: scaffold00003_147055_145904
2. 5-Hydroxy-L-tryptophan:2-oxoglutarate aminotransferase (rxn01947_c0), EC 2.6.1.1, 2.6.1.57, 2.6.1.27
   2-Oxoglutarate + 5-Hydroxy-L-tryptophan <-> L-Glutamate + 5-Hydroxyindolepyruvate  (cytosol)
   Genes: scaffold00003_147055_145904

4-hydroxyphenylpyruvate biosynthesis
1. L-Tryptophan:2-oxoglutarate aminotransferase (rxn00483_c0), EC 2.6.1.1, 2.6.1.57, 2.6.1.27
   2-Oxoglutarate + L-Tryptophan <-> L-Glutamate + Indolepyruvate  (cytosol)
   Genes: scaffold00003_147055_145904
2. 5-Hydroxy-L-tryptophan:2-oxoglutarate aminotransferase (rxn01947_c0), EC 2.6.1.1, 2.6.1.57, 2.6.1.27
   2-Oxoglutarate + 5-Hydroxy-L-tryptophan <-> L-Glutamate + 5-Hydroxyindolepyruvate  (cytosol)
   Genes: scaffold00003_147055_145904

L-tyrosine degradation IV (to 4-methylphenol)
1. L-Tryptophan:2-oxoglutarate aminotransferase (rxn00483_c0), EC 2.6.1.1, 2.6.1.57, 2.6.1.27
   2-Oxoglutarate + L-Tryptophan <-> L-Glutamate + Indolepyruvate  (cytosol)
   Genes: scaffold00003_147055_145904
2. 5-Hydroxy-L-tryptophan:2-oxoglutarate aminotransferase (rxn01947_c0), EC 2.6.1.1, 2.6.1.57, 2.6.1.27
   2-Oxoglutarate + 5-Hydroxy-L-tryptophan <-> L-Glutamate + 5-Hydroxyindolepyruvate  (cytosol)
   Genes: scaffold00003_147055_145904

atromentin biosynthesis
1. L-Tryptophan:2-oxoglutarate aminotransferase (rxn00483_c0), EC 2.6.1.1, 2.6.1.57, 2.6.1.27
   2-Oxoglutarate + L-Tryptophan <-> L-Glutamate + Indolepyruvate  (cytosol)
   Genes: scaffold00003_147055_145904
2. 5-Hydroxy-L-tryptophan:2-oxoglutarate aminotransferase (rxn01947_c0), EC 2.6.1.1, 2.6.1.57, 2.6.1.27
   2-Oxoglutarate + 5-Hydroxy-L-tryptophan <-> L-Glutamate + 5-Hydroxyindolepyruvate  (cytosol)
   Genes: scaffold00003_147055_145904

L-tyrosine degradation V (Stickland reaction)
1. L-Tryptophan:2-oxoglutarate aminotransferase (rxn00483_c0), EC 2.6.1.1, 2.6.1.57, 2.6.1.27
   2-Oxoglutarate + L-Tryptophan <-> L-Glutamate + Indolepyruvate  (cytosol)
   Genes: scaffold00003_147055_145904
2. 5-Hydroxy-L-tryptophan:2-oxoglutarate aminotransferase (rxn01947_c0), EC 2.6.1.1, 2.6.1.57, 2.6.1.27
   2-Oxoglutarate + 5-Hydroxy-L-tryptophan <-> L-Glutamate + 5-Hydroxyindolepyruvate  (cytosol)
   Genes: scaffold00003_147055_145904

indole-3-acetate biosynthesis VI (bacteria)
1. L-Tryptophan:2-oxoglutarate aminotransferase (rxn00483_c0), EC 2.6.1.1, 2.6.1.57, 2.6.1.27
   2-Oxoglutarate + L-Tryptophan <-> L-Glutamate + Indolepyruvate  (cytosol)
   Genes: scaffold00003_147055_145904
2. 5-Hydroxy-L-tryptophan:2-oxoglutarate aminotransferase (rxn01947_c0), EC 2.6.1.1, 2.6.1.57, 2.6.1.27
   2-Oxoglutarate + 5-Hydroxy-L-tryptophan <-> L-Glutamate + 5-Hydroxyindolepyruvate  (cytosol)
   Genes: scaffold00003_147055_145904

L-tryptophan degradation IV (via indole-3-lactate)
1. L-Tryptophan:2-oxoglutarate aminotransferase (rxn00483_c0), EC 2.6.1.1, 2.6.1.57, 2.6.1.27
   2-Oxoglutarate + L-Tryptophan <-> L-Glutamate + Indolepyruvate  (cytosol)
   Genes: scaffold00003_147055_145904
2. 5-Hydroxy-L-tryptophan:2-oxoglutarate aminotransferase (rxn01947_c0), EC 2.6.1.1, 2.6.1.57, 2.6.1.27
   2-Oxoglutarate + 5-Hydroxy-L-tryptophan <-> L-Glutamate + 5-Hydroxyindolepyruvate  (cytosol)
   Genes: scaffold00003_147055_145904

L-tyrosine degradation I
1. L-Tryptophan:2-oxoglutarate aminotransferase (rxn00483_c0), EC 2.6.1.1, 2.6.1.57, 2.6.1.27
   2-Oxoglutarate + L-Tryptophan <-> L-Glutamate + Indolepyruvate  (cytosol)
   Genes: scaffold00003_147055_145904
2. 5-Hydroxy-L-tryptophan:2-oxoglutarate aminotransferase (rxn01947_c0), EC 2.6.1.1, 2.6.1.57, 2.6.1.27
   2-Oxoglutarate + 5-Hydroxy-L-tryptophan <-> L-Glutamate + 5-Hydroxyindolepyruvate  (cytosol)
   Genes: scaffold00003_147055_145904

L-histidine degradation V
1. L-Phenylalanine:2-oxoglutarate aminotransferase (rxn00493_c0), EC 2.6.1.1, 2.6.1.57, 2.6.1.27
   2-Oxoglutarate + L-Phenylalanine <-> L-Glutamate + Phenylpyruvate  (cytosol)
   Genes: scaffold00003_147055_145904

L-homophenylalanine biosynthesis
1. L-Phenylalanine:2-oxoglutarate aminotransferase (rxn00493_c0), EC 2.6.1.1, 2.6.1.57, 2.6.1.27
   2-Oxoglutarate + L-Phenylalanine <-> L-Glutamate + Phenylpyruvate  (cytosol)
   Genes: scaffold00003_147055_145904

jadomycin biosynthesis
1. Acetyl-CoA:carbon-dioxide ligase (ADP-forming) (rxn00533_c0), EC 6.4.1.2
   ATP + Acetyl-CoA + H2CO3 -> Phosphate + H+ + ADP + Malonyl-CoA  (cytosol)
   Genes: scaffold00001_97719_99059 and scaffold00013_15593_14181 and scaffold00013_19709_18375

CMP-legionaminate biosynthesis I
1. L-glutamine:D-fructose-6-phosphate isomerase (deaminating) (rxn00555_c0), EC 2.6.1.16, 5.3.1.19
   L-Glutamine + D-fructose-6-phosphate <-> L-Glutamate + D-Glucosamine phosphate  (cytosol)
   Genes: scaffold00004_21624_23459
2. L-glutamine:D-fructose-6-phosphate isomerase (deaminating) (rxn15064_c0), EC 2.6.1.16, 5.3.1.19
   L-Glutamine + 6-O-phosphonato-beta-D-fructofuranose <-> L-Glutamate + D-Glucosamine phosphate  (cytosol)
   Genes: scaffold00004_21624_23459

UDP-N-acetyl-D-galactosamine biosynthesis III
1. L-glutamine:D-fructose-6-phosphate isomerase (deaminating) (rxn00555_c0), EC 2.6.1.16, 5.3.1.19
   L-Glutamine + D-fructose-6-phosphate <-> L-Glutamate + D-Glucosamine phosphate  (cytosol)
   Genes: scaffold00004_21624_23459
2. L-glutamine:D-fructose-6-phosphate isomerase (deaminating) (rxn15064_c0), EC 2.6.1.16, 5.3.1.19
   L-Glutamine + 6-O-phosphonato-beta-D-fructofuranose <-> L-Glutamate + D-Glucosamine phosphate  (cytosol)
   Genes: scaffold00004_21624_23459

UDP-N-acetyl-D-glucosamine biosynthesis II
1. L-glutamine:D-fructose-6-phosphate isomerase (deaminating) (rxn00555_c0), EC 2.6.1.16, 5.3.1.19
   L-Glutamine + D-fructose-6-phosphate <-> L-Glutamate + D-Glucosamine phosphate  (cytosol)
   Genes: scaffold00004_21624_23459
2. L-glutamine:D-fructose-6-phosphate isomerase (deaminating) (rxn15064_c0), EC 2.6.1.16, 5.3.1.19
   L-Glutamine + 6-O-phosphonato-beta-D-fructofuranose <-> L-Glutamate + D-Glucosamine phosphate  (cytosol)
   Genes: scaffold00004_21624_23459

UDP-N-acetyl-D-glucosamine biosynthesis I
1. L-glutamine:D-fructose-6-phosphate isomerase (deaminating) (rxn00555_c0), EC 2.6.1.16, 5.3.1.19
   L-Glutamine + D-fructose-6-phosphate <-> L-Glutamate + D-Glucosamine phosphate  (cytosol)
   Genes: scaffold00004_21624_23459
2. L-glutamine:D-fructose-6-phosphate isomerase (deaminating) (rxn15064_c0), EC 2.6.1.16, 5.3.1.19
   L-Glutamine + 6-O-phosphonato-beta-D-fructofuranose <-> L-Glutamate + D-Glucosamine phosphate  (cytosol)
   Genes: scaffold00004_21624_23459

trehalose degradation I (low osmolarity)
1. alpha,alpha-Trehalose-6-phosphate phosphoglucohydrolase (rxn00606_c0), EC 3.2.1.93
   H2O + Trehalose 6-phosphate -> D-Glucose + D-glucose-6-phosphate  (cytosol)
   Genes: scaffold00001_163298_164944 or scaffold00004_163636_165171
2. R06113 (rxn15074_c0), EC 3.2.1.93
   H2O + Trehalose 6-phosphate -> beta-D-Glucose + beta-D-Glucose 6-phosphate  (cytosol)
   Genes: scaffold00001_163298_164944 or scaffold00004_163636_165171

glycerol degradation I
1. ATP:glycerol 3-phosphotransferase (rxn00615_c0), EC 2.7.1.30
   ATP + Glycerol -> H+ + ADP + Glycerol-3-phosphate  (cytosol)
   Genes: scaffold00022_8789_10261

poly(3-O-beta-D-glucopyranosyl-N-acetylgalactosamine 1-phosphate) wall teichoic acid biosynthesis
1. CTP:sn-glycerol-3-phosphate cytidylyltransferase (rxn00621_c0), EC 2.7.7.39
   CTP + Glycerol-3-phosphate <-> PPi + CDPglycerol  (cytosol)
   Genes: scaffold00010_33095_31770

GDP-D-rhamnose biosynthesis
1. GDP-mannose 4,6-hydro-lyase (GDP-4-dehydro-6-deoxy-D-mannose-forming) (rxn00642_c0), EC 4.2.1.47
   GDP-mannose -> H2O + GDP-4-dehydro-D-rhamnose  (cytosol)
   Genes: scaffold00039_16013_17026 or scaffold00039_4102_4629

GDP-6-deoxy-D-talose biosynthesis
1. GDP-mannose 4,6-hydro-lyase (GDP-4-dehydro-6-deoxy-D-mannose-forming) (rxn00642_c0), EC 4.2.1.47
   GDP-mannose -> H2O + GDP-4-dehydro-D-rhamnose  (cytosol)
   Genes: scaffold00039_16013_17026 or scaffold00039_4102_4629

GDP-D-perosamine biosynthesis
1. GDP-mannose 4,6-hydro-lyase (GDP-4-dehydro-6-deoxy-D-mannose-forming) (rxn00642_c0), EC 4.2.1.47
   GDP-mannose -> H2O + GDP-4-dehydro-D-rhamnose  (cytosol)
   Genes: scaffold00039_16013_17026 or scaffold00039_4102_4629

GDP-L-colitose biosynthesis
1. GDP-mannose 4,6-hydro-lyase (GDP-4-dehydro-6-deoxy-D-mannose-forming) (rxn00642_c0), EC 4.2.1.47
   GDP-mannose -> H2O + GDP-4-dehydro-D-rhamnose  (cytosol)
   Genes: scaffold00039_16013_17026 or scaffold00039_4102_4629

GDP-mycosamine biosynthesis
1. GDP-mannose 4,6-hydro-lyase (GDP-4-dehydro-6-deoxy-D-mannose-forming) (rxn00642_c0), EC 4.2.1.47
   GDP-mannose -> H2O + GDP-4-dehydro-D-rhamnose  (cytosol)
   Genes: scaffold00039_16013_17026 or scaffold00039_4102_4629

L-cysteine degradation III
1. L-Cysteine:2-oxoglutarate aminotransferase (rxn00647_c0), EC 2.6.1.1
   2-Oxoglutarate + L-Cysteine <-> L-Glutamate + Mercaptopyruvate  (cytosol)
   Genes: scaffold00003_147055_145904

pyruvate fermentation to propanoate I
1. (S)-2-Methyl-3-oxopropanoyl-CoA:pyruvate carboxyltransferase (rxn00678_c0), EC 2.1.3.1
   Pyruvate + D-methylmalonyl-CoA <-> Oxaloacetate + Propionyl-CoA  (cytosol)
   Genes: scaffold00013_19727_18375
2. (S)-malate hydro-lyase (fumarate-forming) (rxn00799_c0), EC 4.2.1.2
   L-Malate <-> H2O + Fumarate  (cytosol)
   Genes: scaffold00027_32428_31094

glycine biosynthesis I
1. 5,10-Methylenetetrahydrofolate:glycine hydroxymethyltransferase (rxn00692_c0), EC 2.1.2.1
   H2O + Glycine + 5-10-Methylenetetrahydrofolate <-> L-Serine + Tetrahydrofolate  (cytosol)
   Genes: scaffold00005_51076_52305
2. 5,10-methylenetetrahydromethanopterin:glycine hydroxymethyltransferase (rxn15964_c0), EC 2.1.2.1
   L-Serine + H4MPT -> H2O + Glycine + 5,10-Methylenetetrahydromethanopterin  (cytosol)
   Genes: scaffold00005_51076_52305

glycine betaine degradation II (mammalian)
1. 5,10-Methylenetetrahydrofolate:glycine hydroxymethyltransferase (rxn00692_c0), EC 2.1.2.1
   H2O + Glycine + 5-10-Methylenetetrahydrofolate <-> L-Serine + Tetrahydrofolate  (cytosol)
   Genes: scaffold00005_51076_52305
2. 5,10-methylenetetrahydromethanopterin:glycine hydroxymethyltransferase (rxn15964_c0), EC 2.1.2.1
   L-Serine + H4MPT -> H2O + Glycine + 5,10-Methylenetetrahydromethanopterin  (cytosol)
   Genes: scaffold00005_51076_52305

dTMP de novo biosynthesis (mitochondrial)
1. 5,10-Methylenetetrahydrofolate:glycine hydroxymethyltransferase (rxn00692_c0), EC 2.1.2.1
   H2O + Glycine + 5-10-Methylenetetrahydrofolate <-> L-Serine + Tetrahydrofolate  (cytosol)
   Genes: scaffold00005_51076_52305
2. 5,10-methylenetetrahydromethanopterin:glycine hydroxymethyltransferase (rxn15964_c0), EC 2.1.2.1
   L-Serine + H4MPT -> H2O + Glycine + 5,10-Methylenetetrahydromethanopterin  (cytosol)
   Genes: scaffold00005_51076_52305

L-methionine salvage from L-homocysteine
1. 5-Methyltetrahydrofolate:L-homocysteine S-methyltransferase (rxn00693_c0), EC 2.1.1.13
   Homocysteine + 5-Methyltetrahydrofolate -> L-Methionine + Tetrahydrofolate  (cytosol)
   Genes: scaffold00036_23692_25443
2. 5-methyltetrahydropteroyltri-L-glutamate:L-selenohomocysteine Se-methyltransferase (rxn16206_c0), EC 2.1.1.13
   5-Methyltetrahydropteroyltri-L-glutamate + Selenohomocysteine <-> Tetrahydropteroyltri-L-glutamate + Selenomethionine  (cytosol)
   Genes: scaffold00036_23692_25443

glucosylglycerol biosynthesis
1. ATP:alpha-D-glucose-1-phosphate adenylyltransferase (rxn00695_c0), EC 2.7.7.27
   ATP + Glucose-1-phosphate <-> PPi + ADPglucose  (cytosol)
   Genes: scaffold00001_61666_62916 or scaffold00001_62925_64013

CDP-4-dehydro-3,6-dideoxy-D-glucose biosynthesis
1. CTP:alpha-D-glucose-1-phosphate cytidylyltransferase (rxn00702_c0), EC 2.7.7.33
   CTP + Glucose-1-phosphate <-> PPi + CDP-glucose  (cytosol)
   Genes: scaffold00003_114312_113545
2. CDPglucose 4,6-hydro-lyase (rxn01750_c0), EC 4.2.1.45
   CDP-glucose -> H2O + CDP-4-dehydro-6-deoxy-D-glucose  (cytosol)
   Genes: scaffold00003_113369_112287

streptomycin biosynthesis
1. CTP:alpha-D-glucose-1-phosphate cytidylyltransferase (rxn00702_c0), EC 2.7.7.33
   CTP + Glucose-1-phosphate <-> PPi + CDP-glucose  (cytosol)
   Genes: scaffold00003_114312_113545

CDP-6-deoxy-D-gulose biosynthesis
1. CTP:alpha-D-glucose-1-phosphate cytidylyltransferase (rxn00702_c0), EC 2.7.7.33
   CTP + Glucose-1-phosphate <-> PPi + CDP-glucose  (cytosol)
   Genes: scaffold00003_114312_113545
2. CDPglucose 4,6-hydro-lyase (rxn01750_c0), EC 4.2.1.45
   CDP-glucose -> H2O + CDP-4-dehydro-6-deoxy-D-glucose  (cytosol)
   Genes: scaffold00003_113369_112287

glycerol degradation V
1. glycerol:NAD+ 2-oxidoreductase (rxn00762_c0), EC 1.1.1.6
   NAD + Glycerol <-> H+ + NADH + Glycerone  (cytosol)
   Genes: scaffold00001_42344_43405

glycerol degradation II
1. glycerol:NAD+ 2-oxidoreductase (rxn00762_c0), EC 1.1.1.6
   NAD + Glycerol <-> H+ + NADH + Glycerone  (cytosol)
   Genes: scaffold00001_42344_43405

L-arabinose degradation II
1. Glycerol:NAD+ oxidoreductase (rxn00763_c0), EC 1.1.1.1
   NAD + Glycerol <-> H+ + NADH + D-Glyceraldehyde  (cytosol)
   Genes: scaffold00024_26305_25106
2. Glycerol:NADP+ oxidoreductase (rxn00765_c0), EC 1.1.1.2
   NADP + Glycerol <-> H+ + NADPH + D-Glyceraldehyde  (cytosol)
   Genes: scaffold00010_90752_89526

D-galactose degradation IV
1. Glycerol:NAD+ oxidoreductase (rxn00763_c0), EC 1.1.1.1
   NAD + Glycerol <-> H+ + NADH + D-Glyceraldehyde  (cytosol)
   Genes: scaffold00024_26305_25106
2. Glycerol:NADP+ oxidoreductase (rxn00765_c0), EC 1.1.1.2
   NADP + Glycerol <-> H+ + NADPH + D-Glyceraldehyde  (cytosol)
   Genes: scaffold00010_90752_89526

ribose phosphorylation
1. ATP:D-ribose 5-phosphotransferase (rxn00772_c0), EC 2.7.1.15
   ATP + D-Ribose -> H+ + ADP + ribose-5-phosphate  (cytosol)
   Genes: scaffold00028_29587_28709
2. Deoxyribokinase (rxn01987_c0), EC 2.7.1.15
   ATP + Thyminose -> H+ + ADP + deoxyribose-5-phosphate  (cytosol)
   Genes: scaffold00028_29587_28709

pseudouridine degradation
1. uracil hydro-lyase (adding D-ribose 5-phosphate;pseudouridine-5'-phosphate-forming) (rxn00776_c0), EC 4.2.1.70
   Uracil + ribose-5-phosphate <-> H2O + Pseudouridine 5'-phosphate  (cytosol)
   Genes: scaffold00008_57980_57120
2. uracil hydro-lyase (adding D-ribose 5-phosphate;pseudouridine-5'-phosphate-forming) (rxn15113_c0), EC 4.2.1.70
   Uracil + alpha-D-Ribose 5-phosphate <-> H2O + Pseudouridine 5'-phosphate  (cytosol)
   Genes: scaffold00008_57980_57120

arsenate detoxification V
1. D-Glyceraldehyde-3-phosphate:NAD+ oxidoreductase(phosphorylating) (rxn00781_c0), EC 1.2.1.12
   Phosphate + NAD + Glyceraldehyde3-phosphate <-> H+ + NADH + 1,3-Bisphospho-D-glycerate  (cytosol)
   Genes: scaffold00001_301289_302299 or scaffold00050_13573_12566

4-amino-2-methyl-5-diphosphomethylpyrimidine biosynthesis II
1. 5-phosphoribosylamine:diphosphate phospho-alpha-D-ribosyltransferase (glutamate-amidating) (rxn00790_c0), EC 2.4.2.14
   H2O + L-Glutamine + PRPP -> PPi + H+ + L-Glutamate + 5-Phosphoribosylamine  (cytosol)
   Genes: scaffold00004_3669_5027

inosine-5'-phosphate biosynthesis III
1. N6-(1,2-dicarboxyethyl)AMP AMP-lyase (fumarate-forming) (rxn00800_c0), EC 4.3.2.2
   Adenylosuccinate <-> AMP + Fumarate  (cytosol)
   Genes: scaffold00029_43974_42661
2. 1-(5'-Phosphoribosyl)-5-amino-4-(N-succinocarboxamide)-imidazole AMP-lyase (rxn03136_c0), EC 4.3.2.2
   SAICAR <-> H+ + Fumarate + AICAR  (cytosol)
   Genes: scaffold00029_43974_42661

canavanine biosynthesis
1. L-Citrulline:L-aspartate ligase (AMP-forming) (rxn01434_c0), EC 6.3.4.5
   ATP + L-Aspartate + Citrulline -> PPi + 2 H+ + AMP + L-Argininosuccinate  (cytosol)
   Genes: scaffold00014_63809_62646
2. 2-(Nomega-L-arginino)succinate arginine-lyase (fumarate-forming) (rxn00802_c0), EC 4.3.2.1
   L-Argininosuccinate <-> Fumarate + L-Arginine  (cytosol)
   Genes: scaffold00014_65473_64319

trans, trans-farnesyl diphosphate biosynthesis
1. Isopentenyl-diphosphate delta3-delta2-isomerase (rxn00830_c0), EC 5.3.3.2
   Isopentenyldiphosphate <-> DMAPP  (cytosol)
2. Isopentenyl phosphate isomerase (rxn13773_c0), EC 5.3.3.2
   Isopentenyl phosphate <-> DMAP  (cytosol)

mono-trans, poly-cis decaprenyl phosphate biosynthesis
1. Isopentenyl-diphosphate delta3-delta2-isomerase (rxn00830_c0), EC 5.3.3.2
   Isopentenyldiphosphate <-> DMAPP  (cytosol)
2. Isopentenyl phosphate isomerase (rxn13773_c0), EC 5.3.3.2
   Isopentenyl phosphate <-> DMAP  (cytosol)

all-trans-farnesol biosynthesis
1. Isopentenyl-diphosphate delta3-delta2-isomerase (rxn00830_c0), EC 5.3.3.2
   Isopentenyldiphosphate <-> DMAPP  (cytosol)
2. Isopentenyl phosphate isomerase (rxn13773_c0), EC 5.3.3.2
   Isopentenyl phosphate <-> DMAP  (cytosol)

bisabolene biosynthesis (engineered)
1. Isopentenyl-diphosphate delta3-delta2-isomerase (rxn00830_c0), EC 5.3.3.2
   Isopentenyldiphosphate <-> DMAPP  (cytosol)
2. Isopentenyl phosphate isomerase (rxn13773_c0), EC 5.3.3.2
   Isopentenyl phosphate <-> DMAP  (cytosol)

inosine 5'-phosphate degradation
1. IMP:NAD+ oxidoreductase (rxn00834_c0), EC 1.1.1.205, 1.2.1.14
   H2O + NAD + IMP <-> H+ + NADH + XMP  (cytosol)
   Genes: scaffold00026_36561_37961
2. 6-thioinosine 5'-monophosphate:NAD+ oxidoreductase (rxn11768_c0), EC 1.1.1.205, 1.2.1.14
   H2O + NAD + 6-Thioinosine 5'-monophosphate <-> H+ + NADH + 6-Thioxanthine 5'-monophosphate  (cytosol)
   Genes: scaffold00026_36561_37961

adenosine nucleotides degradation I
1. IMP:NAD+ oxidoreductase (rxn00834_c0), EC 1.1.1.205, 1.2.1.14
   H2O + NAD + IMP <-> H+ + NADH + XMP  (cytosol)
   Genes: scaffold00026_36561_37961
2. 6-thioinosine 5'-monophosphate:NAD+ oxidoreductase (rxn11768_c0), EC 1.1.1.205, 1.2.1.14
   H2O + NAD + 6-Thioinosine 5'-monophosphate <-> H+ + NADH + 6-Thioxanthine 5'-monophosphate  (cytosol)
   Genes: scaffold00026_36561_37961

cannabinoid biosynthesis
1. Butanoate:CoA ligase (AMP-forming) (rxn00873_c0), EC 6.2.1.3
   ATP + CoA + Butyrate -> PPi + H+ + AMP + Butyryl-CoA  (cytosol)
   Genes: scaffold00019_19431_17932

L-alanine biosynthesis I
1. L-Valine:pyruvate aminotransferase (rxn00904_c0), EC 2.6.1.66
   Pyruvate + L-Valine <-> L-Alanine + 3-Methyl-2-oxobutanoate  (cytosol)
   Genes: scaffold00003_147055_145904

citrate degradation
1. Acetyl-CoA:citrate CoA-transferase (rxn00972_c0), EC 2.8.3.10
   H+ + Acetyl-CoA + Citrate -> Acetate + (3S)-Citryl-CoA  (cytosol)
   Genes: scaffold00012_22202_23746 or scaffold00056_8964_10508
2. 1-hydroxyphenazine synthase (rxn13787_c0), EC 2.8.3.10
   H+ + NADH + O2 + phenazine-1-carboxylic acid <-> H2O + CO2 + NAD + 1-hydroxyphenazine  (cytosol)
   Genes: scaffold00012_22202_23746 or scaffold00056_8964_10508

UDP-alpha-D-galacturonate biosynthesis I (from UDP-D-glucuronate)
1. UDPglucuronate 4-epimerase (rxn01008_c0), EC 5.1.3.6
   UDPglucuronate <-> UDPgalacturonate  (cytosol)
   Genes: scaffold00008_91522_90479

L-ascorbate biosynthesis V (euglena, D-galacturonate pathway)
1. UDPglucuronate 4-epimerase (rxn01008_c0), EC 5.1.3.6
   UDPglucuronate <-> UDPgalacturonate  (cytosol)
   Genes: scaffold00008_91522_90479

L-citrulline degradation
1. Carbamoyl-phosphate:L-ornithine carbamoyltransferase (rxn01019_c0), EC 2.1.3.3
   Carbamoylphosphate + Ornithine <-> Phosphate + H+ + Citrulline  (cytosol)
   Genes: scaffold00026_46417_47406

L-ornithine degradation II (Stickland reaction)
1. Carbamoyl-phosphate:L-ornithine carbamoyltransferase (rxn01019_c0), EC 2.1.3.3
   Carbamoylphosphate + Ornithine <-> Phosphate + H+ + Citrulline  (cytosol)
   Genes: scaffold00026_46417_47406

PWY-8187
1. Carbamoyl-phosphate:L-ornithine carbamoyltransferase (rxn01019_c0), EC 2.1.3.3
   Carbamoylphosphate + Ornithine <-> Phosphate + H+ + Citrulline  (cytosol)
   Genes: scaffold00026_46417_47406

S-methyl-5'-thioadenosine degradation IV
1. Methylthioadenosine methylthioribohydrolase (rxn01021_c0), EC 3.2.2.9, 3.2.2.16
   H2O + 5-Methylthioadenosine <-> Adenine + 5-Methylthio-D-ribose  (cytosol)
   Genes: scaffold00001_51913_52578 or scaffold00002_113769_114455

S-methyl-5'-thioadenosine degradation I
1. Methylthioadenosine methylthioribohydrolase (rxn01021_c0), EC 3.2.2.9, 3.2.2.16
   H2O + 5-Methylthioadenosine <-> Adenine + 5-Methylthio-D-ribose  (cytosol)
   Genes: scaffold00001_51913_52578 or scaffold00002_113769_114455

Rapoport-Luebering glycolytic shunt
1. 2-Phospho-D-glycerate 2,3-phosphomutase (rxn01106_c0), EC 5.4.2.12
   2-Phospho-D-glycerate <-> 3-Phosphoglycerate  (cytosol)
   Genes: scaffold00042_4792_6324

succinoglycan biosynthesis
1. UDP galactose:undecaprenyl-phosphate galactose phosphotransferase (rxn01119_c0), EC 2.7.8.6
   UDP-galactose + Undecaprenylphosphate <-> UMP + alpha-D-Galactosyl-diphosphoundecaprenol  (cytosol)
   Genes: scaffold00010_82155_80743

Salmonella enterica serotype O:4 O antigen biosynthesis (group B1)
1. UDP galactose:undecaprenyl-phosphate galactose phosphotransferase (rxn01119_c0), EC 2.7.8.6
   UDP-galactose + Undecaprenylphosphate <-> UMP + alpha-D-Galactosyl-diphosphoundecaprenol  (cytosol)
   Genes: scaffold00010_82155_80743

Salmonella enterica serotype O:8 O antigen biosynthesis
1. UDP galactose:undecaprenyl-phosphate galactose phosphotransferase (rxn01119_c0), EC 2.7.8.6
   UDP-galactose + Undecaprenylphosphate <-> UMP + alpha-D-Galactosyl-diphosphoundecaprenol  (cytosol)
   Genes: scaffold00010_82155_80743

Salmonella enterica serotype O:9 O antigen biosynthesis
1. UDP galactose:undecaprenyl-phosphate galactose phosphotransferase (rxn01119_c0), EC 2.7.8.6
   UDP-galactose + Undecaprenylphosphate <-> UMP + alpha-D-Galactosyl-diphosphoundecaprenol  (cytosol)
   Genes: scaffold00010_82155_80743

Salmonella enterica serotype O:3,10 O antigen biosynthesis
1. UDP galactose:undecaprenyl-phosphate galactose phosphotransferase (rxn01119_c0), EC 2.7.8.6
   UDP-galactose + Undecaprenylphosphate <-> UMP + alpha-D-Galactosyl-diphosphoundecaprenol  (cytosol)
   Genes: scaffold00010_82155_80743

Salmonella enterica serotype O:9,46 O antigen biosynthesis
1. UDP galactose:undecaprenyl-phosphate galactose phosphotransferase (rxn01119_c0), EC 2.7.8.6
   UDP-galactose + Undecaprenylphosphate <-> UMP + alpha-D-Galactosyl-diphosphoundecaprenol  (cytosol)
   Genes: scaffold00010_82155_80743

Salmonella enterica serotype O:2 O antigen biosynthesis
1. UDP galactose:undecaprenyl-phosphate galactose phosphotransferase (rxn01119_c0), EC 2.7.8.6
   UDP-galactose + Undecaprenylphosphate <-> UMP + alpha-D-Galactosyl-diphosphoundecaprenol  (cytosol)
   Genes: scaffold00010_82155_80743

purine deoxyribonucleosides salvage
1. ATP:dAMP phosphotransferase (rxn01127_c0), EC 2.7.4.3
   H+ + ATP + dAMP <-> ADP + dADP  (cytosol)
   Genes: scaffold00003_36550_35915

acetone degradation I (to methylglyoxal)
1. Propan-2-ol:NADP+ oxidoreductase (rxn01130_c0), EC 1.1.1.80
   H+ + NADPH + Acetone <-> NADP + 2-Propanol  (cytosol)
   Genes: scaffold00010_90752_89526

acetone degradation II (to acetoacetate)
1. Propan-2-ol:NADP+ oxidoreductase (rxn01130_c0), EC 1.1.1.80
   H+ + NADPH + Acetone <-> NADP + 2-Propanol  (cytosol)
   Genes: scaffold00010_90752_89526

acetone degradation III (to propane-1,2-diol)
1. Propan-2-ol:NADP+ oxidoreductase (rxn01130_c0), EC 1.1.1.80
   H+ + NADPH + Acetone <-> NADP + 2-Propanol  (cytosol)
   Genes: scaffold00010_90752_89526

trehalose degradation VI (periplasmic)
1. D-glucose 1-epimerase (rxn01171_c0), EC 5.1.3.3
   D-Glucose <-> beta-D-Glucose  (cytosol)
   Genes: scaffold00007_28587_29648
2. aldose-1-epimerase (rxn08582_c0), EC 5.1.3.3
   beta D-Galactose <-> Galactose  (cytosol)
   Genes: scaffold00007_28587_29648

D-arabitol degradation
1. ATP:D-xylulose 5-phosphotransferase (rxn01199_c0), EC 2.7.1.17
   ATP + D-Lyxulose -> H+ + ADP + D-Xylulose5-phosphate  (cytosol)
   Genes: scaffold00022_8780_10138

xylitol degradation
1. ATP:D-xylulose 5-phosphotransferase (rxn01199_c0), EC 2.7.1.17
   ATP + D-Lyxulose -> H+ + ADP + D-Xylulose5-phosphate  (cytosol)
   Genes: scaffold00022_8780_10138

D-xylose degradation I
1. ATP:D-xylulose 5-phosphotransferase (rxn01199_c0), EC 2.7.1.17
   ATP + D-Lyxulose -> H+ + ADP + D-Xylulose5-phosphate  (cytosol)
   Genes: scaffold00022_8780_10138

L-histidine degradation III
1. 5,10-Methenyltetrahydrofolate 5-hydrolase(decyclizing) (rxn01211_c0), EC 3.5.4.9
   H2O + 5-10-Methenyltetrahydrofolate <-> H+ + 10-Formyltetrahydrofolate  (cytosol)
   Genes: scaffold00014_54843_54082

tetrahydrofolate salvage from 5,10-methenyltetrahydrofolate
1. 5,10-Methenyltetrahydrofolate 5-hydrolase(decyclizing) (rxn01211_c0), EC 3.5.4.9
   H2O + 5-10-Methenyltetrahydrofolate <-> H+ + 10-Formyltetrahydrofolate  (cytosol)
   Genes: scaffold00014_54843_54082

L-tyrosine biosynthesis II
1. Chorismate pyruvatemutase (rxn01256_c0), EC 5.4.99.5
   Chorismate -> Prephenate  (cytosol)

L-phenylalanine biosynthesis II
1. Chorismate pyruvatemutase (rxn01256_c0), EC 5.4.99.5
   Chorismate -> Prephenate  (cytosol)

L-tyrosine biosynthesis III
1. Chorismate pyruvatemutase (rxn01256_c0), EC 5.4.99.5
   Chorismate -> Prephenate  (cytosol)

salinosporamide A biosynthesis
1. Chorismate pyruvatemutase (rxn01256_c0), EC 5.4.99.5
   Chorismate -> Prephenate  (cytosol)

bacilysin biosynthesis
1. Chorismate pyruvatemutase (rxn01256_c0), EC 5.4.99.5
   Chorismate -> Prephenate  (cytosol)

3-dimethylallyl-4-hydroxybenzoate biosynthesis
1. Prephenate:NAD+ oxidoreductase(decarboxylating) (rxn01268_c0), EC 1.3.1.12
   NAD + Prephenate -> CO2 + NADH + p-hydroxyphenylpyruvate  (cytosol)
   Genes: scaffold00017_52981_54024

D-galactarate degradation I
1. (R)-Glycerate:NAD+ oxidoreductase (rxn01280_c0), EC 1.1.1.60
   H+ + Tartronate semialdehyde + NADH -> NAD + Glycerate  (cytosol)
   Genes: scaffold00016_43095_43604 or scaffold00024_41698_41192
2. (R)-Glycerate:NADP+ oxidoreductase (rxn01281_c0), EC 1.1.1.60
   H+ + Tartronate semialdehyde + NADPH -> NADP + Glycerate  (cytosol)
   Genes: scaffold00016_43095_43604 or scaffold00024_41698_41192

D-glucarate degradation I
1. (R)-Glycerate:NAD+ oxidoreductase (rxn01280_c0), EC 1.1.1.60
   H+ + Tartronate semialdehyde + NADH -> NAD + Glycerate  (cytosol)
   Genes: scaffold00016_43095_43604 or scaffold00024_41698_41192
2. (R)-Glycerate:NADP+ oxidoreductase (rxn01281_c0), EC 1.1.1.60
   H+ + Tartronate semialdehyde + NADPH -> NADP + Glycerate  (cytosol)
   Genes: scaffold00016_43095_43604 or scaffold00024_41698_41192

4-hydroxymandelate degradation
1. benzoylformate carboxy-lyase (benzaldehyde-forming) (rxn01294_c0), EC 4.1.1.7
   H+ + Benzoylformate -> CO2 + Benzaldehyde  (cytosol)
   Genes: scaffold00039_9237_10352
2. 4-Hydroxybenzoylformate carboxy-lyase (rxn01933_c0), EC 4.1.1.7
   H+ + 4-Hydroxybenzoylformate -> CO2 + p-Hydroxybenzaldehyde  (cytosol)
   Genes: scaffold00039_9237_10352

mandelate degradation I
1. benzoylformate carboxy-lyase (benzaldehyde-forming) (rxn01294_c0), EC 4.1.1.7
   H+ + Benzoylformate -> CO2 + Benzaldehyde  (cytosol)
   Genes: scaffold00039_9237_10352
2. 4-Hydroxybenzoylformate carboxy-lyase (rxn01933_c0), EC 4.1.1.7
   H+ + 4-Hydroxybenzoylformate -> CO2 + p-Hydroxybenzaldehyde  (cytosol)
   Genes: scaffold00039_9237_10352

indole-3-acetate degradation II
1. benzoylformate carboxy-lyase (benzaldehyde-forming) (rxn01294_c0), EC 4.1.1.7
   H+ + Benzoylformate -> CO2 + Benzaldehyde  (cytosol)
   Genes: scaffold00039_9237_10352
2. 4-Hydroxybenzoylformate carboxy-lyase (rxn01933_c0), EC 4.1.1.7
   H+ + 4-Hydroxybenzoylformate -> CO2 + p-Hydroxybenzaldehyde  (cytosol)
   Genes: scaffold00039_9237_10352

D-phenylglycine degradation
1. benzoylformate carboxy-lyase (benzaldehyde-forming) (rxn01294_c0), EC 4.1.1.7
   H+ + Benzoylformate -> CO2 + Benzaldehyde  (cytosol)
   Genes: scaffold00039_9237_10352
2. 4-Hydroxybenzoylformate carboxy-lyase (rxn01933_c0), EC 4.1.1.7
   H+ + 4-Hydroxybenzoylformate -> CO2 + p-Hydroxybenzaldehyde  (cytosol)
   Genes: scaffold00039_9237_10352

3-dehydroquinate biosynthesis I
1. Phosphoenolpyruvate:D-erythrose-4-phosphate C-(1-carboxyvinyl)transferase (phosphate hydrolysing, 2-carboxy-2-oxoethyl-forming) (rxn01332_c0), EC 2.5.1.54, 4.1.2.15
   H2O + Phosphoenolpyruvate + D-Erythrose4-phosphate -> Phosphate + DAHP  (cytosol)
   Genes: scaffold00030_27769_26765
2. 2-Dehydro-3-deoxy-D-arabino-heptonate 7-phosphate phosphate-lyase (cyclyzing) (rxn02212_c0), EC 4.2.3.4, 4.6.1.3
   DAHP -> Phosphate + 5-Dehydroquinate  (cytosol)
   Genes: scaffold00007_104460_105431

propanoyl CoA degradation I
1. Propanoyl-CoA:carbon-dioxide ligase (ADP-forming) (rxn01355_c0), EC 6.4.1.3
   ATP + H2CO3 + Propionyl-CoA -> Phosphate + H+ + ADP + D-methylmalonyl-CoA  (cytosol)
   Genes: scaffold00001_97719_99059 and scaffold00013_19709_18375
2. butanoyl-CoA:carbon-dioxide ligase (ADP-forming) (rxn14157_c0), EC 6.4.1.3
   4 H+ + ATP + H2CO3 + Butyryl-CoA -> Phosphate + ADP + Ethylmalonyl-CoA  (cytosol)
   Genes: scaffold00001_97719_99059 and scaffold00013_19709_18375

quinate degradation II
1. L-quinate:NAD+ 3-oxidoreductase (rxn01363_c0), EC 1.1.1.24
   NAD + Quinate <-> H+ + NADH + 5-Dehydroquinate  (cytosol)
2. Shikimate:NADP+ 3-oxidoreductase (rxn01740_c0), EC 1.1.1.25
   NADP + Shikimate <-> H+ + NADPH + 3-Dehydroshikimate  (cytosol)
   Genes: scaffold00004_63866_64741

shikimate degradation II
1. L-quinate:NAD+ 3-oxidoreductase (rxn01363_c0), EC 1.1.1.24
   NAD + Quinate <-> H+ + NADH + 5-Dehydroquinate  (cytosol)

pyrimidine ribonucleosides degradation
1. Uridine:phosphate alpha-D-ribosyltransferase (rxn01366_c0), EC 2.4.2.2, 2.4.2.3
   Phosphate + Uridine <-> Uracil + Ribose 1-phosphate  (cytosol)
   Genes: scaffold00005_147922_148683
2. 5-fluorouridine:phosphate alpha-D-ribosyltransferase (rxn11757_c0), EC 2.4.2.2, 2.4.2.3
   Ribose 1-phosphate + 5-FU <-> Phosphate + 5-Fluorouridine  (cytosol)
   Genes: scaffold00005_147922_148683

nucleoside and nucleotide degradation (archaea)
1. Uridine:phosphate alpha-D-ribosyltransferase (rxn01366_c0), EC 2.4.2.2, 2.4.2.3
   Phosphate + Uridine <-> Uracil + Ribose 1-phosphate  (cytosol)
   Genes: scaffold00005_147922_148683
2. 5-fluorouridine:phosphate alpha-D-ribosyltransferase (rxn11757_c0), EC 2.4.2.2, 2.4.2.3
   Ribose 1-phosphate + 5-FU <-> Phosphate + 5-Fluorouridine  (cytosol)
   Genes: scaffold00005_147922_148683

N-acetylglucosamine degradation I
1. N-Acetyl-D-glucosamine-6-phosphate amidohydrolase (rxn01484_c0), EC 3.5.1.25, 3.5.1.80
   H2O + N-Acetyl-D-glucosamine 6-phosphate -> Acetate + D-Glucosamine phosphate  (cytosol)
   Genes: scaffold00027_5931_4774
2. N-Acetyl-D-galactosamine 6-phosphate amidohydrolase (rxn03504_c0), EC 3.5.1.25, 3.5.1.80
   H2O + N-Acetyl-D-galactosamine 6-phosphate <-> Acetate + D-Galactosamine 6-phosphate  (cytosol)
   Genes: scaffold00027_5931_4774

chitin derivatives degradation
1. N-Acetyl-D-glucosamine-6-phosphate amidohydrolase (rxn01484_c0), EC 3.5.1.25, 3.5.1.80
   H2O + N-Acetyl-D-glucosamine 6-phosphate -> Acetate + D-Glucosamine phosphate  (cytosol)
   Genes: scaffold00027_5931_4774
2. N-Acetyl-D-galactosamine 6-phosphate amidohydrolase (rxn03504_c0), EC 3.5.1.25, 3.5.1.80
   H2O + N-Acetyl-D-galactosamine 6-phosphate <-> Acetate + D-Galactosamine 6-phosphate  (cytosol)
   Genes: scaffold00027_5931_4774